MapMan bin: Cell wall organisation > hemicellulose > heteromannan > biosynthesis > galactoglucomannan galactosyltransferase (MUCI10)
Species: Triticum aestivum
Database: MapMan bin assignment (PLAZA 5.0)
Identifier: 21.2.3.1.3
Parent bin: Cell wall organisation > hemicellulose > heteromannan > biosynthesis

Genes assigned to this bin (5):
LOC123089817, LOC123135765, LOC123138074, LOC123141726, LOC123176417
